EMBL GEMs Ornithinibacillus contaminans DSM 22953: Methionine Metabolism
Organism: Ornithinibacillus contaminans DSM 22953
13 reactions and 9 genes.
The model file names no subsystems; reactions are grouped by the subsystem or pathway that their identifiers have in BiGG, VMH, KEGG or MetaCyc, so a group may be only a fragment of its pathway.

1. Homoserine O trans acetylase (HSERTA), EC 2.3.1.31
   Acetyl-CoA + L-Homoserine <=> CoA + O Acetyl L homoserine  (cytosol)
   Genes: WP_047980579.1 or WP_083443529.1

2. O acetylhomoserine  thiol  lyase (AHSERL2), EC 2.5.1.49
   Hydrogen sulfide + O Acetyl L homoserine => Acetate + H+ + L-Homocysteine  (cytosol)
   Genes: WP_047980579.1

3. METS (METS_1), EC 2.1.1.13
   5-Methyltetrahydrofolate + L-Homocysteine => L-Methionine + 5,6,7,8-Tetrahydrofolate  (cytosol)
   Genes: WP_047979809.1

4. Methionine adenosyltransferase (METAT), EC 2.5.1.6
   ATP + H2O + L-Methionine => S-Adenosyl-L-methionine + Phosphate + Diphosphate  (cytosol)
   Genes: WP_047979679.1 or WP_047982283.1

5. Cytosine 5 methyltransferase (CYTOM), EC 2.1.1.37
   S-Adenosyl-L-methionine + Cytosine <=> S-Adenosyl-L-homocysteine + H+ + 5-Methylcytosine  (cytosol)

6. S-adenosylhomocysteine nucleosidase (AHCYSNS), EC 3.2.2.9
   S-Adenosyl-L-homocysteine + H2O => Adenine + S-Ribosyl-L-homocysteine  (cytosol)
   Genes: WP_047981421.1

7. S-ribosylhomocysteine cleavage enzyme (RHCCE), EC 4.4.1.21
   S-Ribosyl-L-homocysteine => 4,5-dihydroxy-2,3-pentanedione + L-Homocysteine  (cytosol)
   Genes: WP_047982535.1

8. 4,5-dihydroxy-2,3-pentanedione cyclization (spontaneous) (DHPTDCs)
   4,5-dihydroxy-2,3-pentanedione => H2O + 4-hydroxy-5-methyl-3(2H)-furanone  (cytosol)
   Genes: none (spontaneous)

9. Methionine g lyase (METGL), EC 4.4.1.11
   H2O + L-Methionine => 2-Oxobutanoate + Ammonium + Methanethiol  (cytosol)
   Genes: WP_047981189.1

10. Homoserine O-succinyltransferase (HSST), EC 2.3.1.46
   L-Homoserine + Succinyl-CoA => CoA + O-Succinyl-L-homoserine  (cytosol)

11. O-succinylhomoserine lyase (L-cysteine) (SHSL1), EC 2.5.1.48
   L-Cysteine + O-Succinyl-L-homoserine => L-Cystathionine + H+ + Succinate  (cytosol)
   Genes: WP_047980579.1

12. Cystathionine b-lyase (CYSTL), EC 4.4.1.8
   L-Cystathionine + H2O => L-Homocysteine + Ammonium + Pyruvate  (cytosol)
   Genes: WP_047979657.1

13. O-succinylhomoserine lyase (H2S) (SHSL2r), EC 2.5.1.48
   Hydrogen sulfide + O-Succinyl-L-homoserine => H+ + L-Homocysteine + Succinate  (cytosol)
   Genes: WP_047980579.1

Genes: WP_047981421.1, WP_047980579.1, WP_047979657.1, WP_083443529.1, WP_047979679.1, WP_047982283.1, WP_047981189.1, WP_047979809.1, WP_047982535.1